Vitamins and Cofactor Biosynthesis in Hydrogenoanaerobacterium saccharovorans CGMCC 1 5070
Subsystem of EMBL GEMs Hydrogenoanaerobacterium saccharovorans CGMCC 1 5070, a genome-scale metabolic model of Hydrogenoanaerobacterium saccharovorans CGMCC 1 5070. It holds 3 reactions and 2 genes.
The model file names no subsystems; reactions are grouped by the subsystem or pathway that their identifiers have in BiGG, VMH, KEGG or MetaCyc, so a group may be only a fragment of its pathway.

1. Phosphopantothenate-cysteine ligase, EC 6.3.2.5
   D-4'-Phosphopantothenate + CTP + L-Cysteine => N-((R)-4-Phosphopantothenoyl)-L-cysteine + CDP + H+ + Phosphate  (cytosol)

2. Oxygen Independent coproporphyrinogen-III oxidase
   2 S-Adenosyl-L-methionine + Coproporphyrinogen III + 2 NADPH + 2 Ferredoxin (oxidized form 4:2) => 2 CO2 + 2 5'-Deoxyadenosine + 2 H+ + 2 L-Methionine + 2 NADP+ + Protoporphyrinogen IX + 2 Ferredoxin (reduced form 4:2)  (cytosol)
   Genes: WP_092755740.1

3. 2C-methyl-D-erythritol 2,4 cyclodiphosphate dehydratase
   2-C-methyl-D-erythritol 2,4-cyclodiphosphate + H+ + Ferredoxin (reduced form 4:2) => 1-hydroxy-2-methyl-2-(E)-butenyl 4-diphosphate + H2O + Ferredoxin (oxidized form 4:2)  (cytosol)
   Genes: WP_092751598.1

Genes: WP_092755740.1, WP_092751598.1